One subsystem of EMBL GEMs Truepera radiovictrix DSM 17093, a genome-scale metabolic model of Truepera radiovictrix DSM 17093: 29 reactions and 33 genes.
The model file names no subsystems; reactions are grouped by the subsystem or pathway that their identifiers have in BiGG, VMH, KEGG or MetaCyc, so a group may be only a fragment of its pathway.

1. Acetylornithine deacetylase, EC 3.5.1.16
   N2-Acetyl-L-ornithine + H2O -> Acetate + Ornithine  (cytosol)
   Genes: WP_013179181.1

2. Ornithine carbamoyltransferase, EC 2.1.3.3
   Carbamoyl phosphate + Ornithine <-> L-Citrulline + H+ + Phosphate  (cytosol)
   Genes: WP_013176587.1

3. Argininosuccinate synthase, EC 6.3.4.5
   L-Aspartate + ATP + L-Citrulline -> AMP + N(omega)-(L-Arginino)succinate + H+ + Diphosphate  (cytosol)
   Genes: WP_013178237.1

4. Argininosuccinate lyase, EC 4.3.2.1
   N(omega)-(L-Arginino)succinate <-> L-Arginine + Fumarate  (cytosol)
   Genes: WP_041947210.1

5. Arginine decarboxylase, EC 4.1.1.19
   L-Arginine + H+ -> Agmatine + CO2  (cytosol)
   Genes: WP_013176603.1

6. Agmatinase, EC 3.5.3.11
   Agmatine + H2O -> Putrescine + Urea  (cytosol)
   Genes: WP_013177420.1

7. Putrescine Transaminase, EC 2.6.1.82
   2-Oxoglutarate + Putrescine -> 4-Aminobutanal + L-Glutamate  (cytosol)
   Genes: WP_013177595.1 or WP_013179371.1

8. Aminobutyraldehyde dehydrogenase, EC 1.2.1.3
   4-Aminobutanal + H2O + Nicotinamide adenine dinucleotide -> 4-Aminobutanoate + 2 H+ + Nicotinamide adenine dinucleotide - reduced  (cytosol)
   Genes: WP_013177346.1

9. 4-aminobutyrate transaminase, EC 2.6.1.19
   4-Aminobutanoate + 2-Oxoglutarate -> L-Glutamate + Succinic semialdehyde  (cytosol)
   Genes: WP_013176643.1 or WP_013177595.1 or WP_013177686.1

10. N-acetylglutamate synthase, EC 2.3.1.1
   Acetyl-CoA + L-Glutamate -> N-Acetyl-L-glutamate + Coenzyme A + H+  (cytosol)
   Genes: WP_013176585.1 or WP_013178242.1

11. Acetylglutamate kinase, EC 2.7.2.8
   N-Acetyl-L-glutamate + ATP -> N-Acetyl-L-glutamyl 5-phosphate + ADP  (cytosol)
   Genes: WP_013176970.1 or WP_013177891.1

12. N-acetyl-g-glutamyl-phosphate reductase, EC 1.2.1.38
   N-Acetyl-L-glutamate 5-semialdehyde + Nicotinamide adenine dinucleotide phosphate + Phosphate <-> N-Acetyl-L-glutamyl 5-phosphate + H+ + Nicotinamide adenine dinucleotide phosphate - reduced  (cytosol)
   Genes: WP_013176586.1 or WP_013177887.1

13. Acetylornithine transaminase, EC 2.6.1.11
   N2-Acetyl-L-ornithine + 2-Oxoglutarate <-> N-Acetyl-L-glutamate 5-semialdehyde + L-Glutamate  (cytosol)
   Genes: WP_013177893.1

14. N-acetylornithine deacetylase
   N-Acetyl-L-glutamate 5-semialdehyde + H2O -> Acetate + L-Glutamate 5-semialdehyde  (cytosol)
   Genes: WP_013179181.1

15. L-glutamate 5-semialdehyde dehydratase (spontaneous)
   L-Glutamate 5-semialdehyde -> 1-Pyrroline-5-carboxylate + H+ + H2O  (cytosol)
   Genes: none (spontaneous)

16. 1-pyrroline-5-carboxylate dehydrogenase, EC 1.5.1.12
   1-Pyrroline-5-carboxylate + 2 H2O + Nicotinamide adenine dinucleotide -> L-Glutamate + H+ + Nicotinamide adenine dinucleotide - reduced  (cytosol)
   Genes: WP_013178362.1

17. Glutamate 5-kinase, EC 2.7.2.11
   ATP + L-Glutamate -> ADP + L-Glutamate 5-phosphate  (cytosol)
   Genes: WP_013176847.1

18. Glutamate-5-semialdehyde dehydrogenase, EC 1.2.1.41
   L-Glutamate 5-phosphate + H+ + Nicotinamide adenine dinucleotide phosphate - reduced -> L-Glutamate 5-semialdehyde + Nicotinamide adenine dinucleotide phosphate + Phosphate  (cytosol)
   Genes: WP_013177863.1

19. Glutamate 5 semialdehyde dehydrogenase, EC 1.2.1.41
   L-Glutamate 5-phosphate + H+ + Nicotinamide adenine dinucleotide - reduced -> L-Glutamate 5-semialdehyde + Nicotinamide adenine dinucleotide + Phosphate  (cytosol)
   Genes: WP_013177863.1

20. Pyrroline-5-carboxylate reductase, EC 1.5.1.2
   1-Pyrroline-5-carboxylate + 2 H+ + Nicotinamide adenine dinucleotide phosphate - reduced -> Nicotinamide adenine dinucleotide phosphate + L-Proline  (cytosol)
   Genes: WP_013178249.1

21. Pyrroline-5-carboxylate reductase(nadh), EC 1.5.99.8
   1-Pyrroline-5-carboxylate + 2 H+ + Nicotinamide adenine dinucleotide - reduced -> Nicotinamide adenine dinucleotide + L-Proline  (cytosol)
   Genes: WP_013178249.1

22. Succinate-semialdehyde dehydrogenase (NAD), EC 1.2.1.24
   H2O + Nicotinamide adenine dinucleotide + Succinic semialdehyde -> 2 H+ + Nicotinamide adenine dinucleotide - reduced + Succinate  (cytosol)
   Genes: WP_013176642.1 or WP_013176659.1 or WP_013179374.1

23. Succinate-semialdehyde dehydrogenase (NADP), EC 1.2.1.79
   H2O + Nicotinamide adenine dinucleotide phosphate + Succinic semialdehyde -> 2 H+ + Nicotinamide adenine dinucleotide phosphate - reduced + Succinate  (cytosol)
   Genes: WP_013176642.1 or WP_013176659.1

24. Spermidine synthase, EC 2.5.1.16
   S-Adenosylmethioninamine + Putrescine -> 5-Methylthioadenosine + H+ + Spermidine  (cytosol)
   Genes: WP_013176921.1

25. Methylthioadenosine nucleosidase, EC 3.2.2.9
   5-Methylthioadenosine + H2O -> 5-Methylthio-D-ribose + Adenine  (cytosol)
   Genes: WP_013178673.1

26. Ornithine cyclodeaminase, EC 4.3.1.12
   Ornithine -> Ammonium + L-Proline  (cytosol)
   Genes: WP_013176584.1 or WP_083770943.1

27. Ornithine transaminase, EC 2.6.1.13
   2-Oxoglutarate + Ornithine -> L-Glutamate + L-Glutamate 5-semialdehyde  (cytosol)
   Genes: WP_013177893.1 or WP_013179371.1

28. Adenosylmethionine decarboxylase, EC 4.1.1.50
   S-Adenosyl-L-methionine + H+ -> S-Adenosylmethioninamine + CO2  (cytosol)
   Genes: WP_013176922.1

29. Carbamoyl-phosphate synthase (glutamine-hydrolysing), EC 6.3.5.5
   2 ATP + L-Glutamine + H2O + Bicarbonate -> 2 ADP + Carbamoyl phosphate + L-Glutamate + 2 H+ + Phosphate  (cytosol)
   Genes: WP_013177002.1 or WP_013177758.1 or (WP_013176625.1 and WP_013177758.1) or (WP_013177002.1 and WP_013177758.1)

Subsystem: Arginine and proline metabolism